Pathway: sphingosine 1-phosphate signaling pathway
Species: Canis lupus familiaris
Database: Rat Genome Database Pathway Ontology annotations
Description: Sphingosine 1-phosphate (S1P), a sphingolipid metabolite, can signal intracellularly as a second messenger or extracellularly as a ligand for five G-protein-coupled receptors. The S1P pathway plays important roles in processes such as cell migration, proliferation and survival. The five receptors engage similar G-proteins but their expression varies.
Identifier: PW:0000960
Parent terms: is a signaling pathway involving second messengers; is a lipid signaling pathway
Evidence codes: ISO sequence orthology

Genes annotated directly: ISO from PID (49):
CXCR4, IRS1, S1PR4, S1PR5, ELK1, S1PR3, GNA13, GNAO1, GNAI2, GNAI3, CDH5, JAK2, SPHK1, PDGFB, ABCC1, GNAI1, PLCG1, MAPK3, GNA15, FOS, S1PR1, VEGFA, JUN, RHOA, PTGS2,
KDR, SPHK2, SRC, ITGAV, RAC1, GNA11, GNAZ, ITGB3, MAPK1, PAK1, MAPK8, PDGFRB, S1PR2, GNA12, PLCB2, LOC403934, AKT3, GNAQ, GNA14, SGPL1, FLT1, MAPK14, AKT1, SGPP1
